Pyridoxal 5'-phosphate biosynthesis in Botryotinia convoluta

Class: Cofactor biosynthesis. Proteins placed by automatic annotation (unreviewed entries).

Member: pyridoxal 5'-phosphate synthase (glutamine hydrolyzing) (EC 4.3.3.6). Genes: BCON_0025g00190 (A0A4Z1IQE8)
  aldehydo-D-ribose 5-phosphate + D-glyceraldehyde 3-phosphate + L-glutamine = pyridoxal 5'-phosphate + L-glutamate + phosphate + 3 H2O + H(+) [RHEA:31507]
